Tricarboxylic acid cycle in Nanchangia anserum

Class: Carbohydrate metabolism. Proteins placed by automatic annotation (unreviewed entries).

Sub-pathway: (S)-malate from fumarate
Step 1 of 1: fumarate hydratase (EC 4.2.1.2). Genes: fumC (H8R10_02820, A0A8I0G7B7)
  (S)-malate = fumarate + H2O [RHEA:12460]

Sub-pathway: isocitrate from oxaloacetate
Step 1 of 2: citrate synthase (unknown stereospecificity) (EC 2.3.3.16); citrate (Si)-synthase (EC 2.3.3.1). Genes: H8R10_07675 (A0A8I0GFX9)
  oxaloacetate + acetyl-CoA + H2O = citrate + CoA + H(+) [RHEA:16845]
Step 2 of 2: aconitate hydratase (EC 4.2.1.3); 2-methylisocitrate dehydratase (EC 4.2.1.99). Genes: acnA (H8R10_01015, A0A8I0KTP8)
  citrate = D-threo-isocitrate [RHEA:10336]
  (2S,3R)-3-hydroxybutane-1,2,3-tricarboxylate = 2-methyl-cis-aconitate + H2O [RHEA:17941]

Sub-pathway: succinyl-CoA from 2-oxoglutarate (dehydrogenase route)
Step 1 of 1: dihydrolipoyllysine-residue succinyltransferase (EC 2.3.1.61); oxoglutarate dehydrogenase (succinyl-transferring) (EC 1.2.4.2). Genes: H8R10_07410 (A0A8I0GHF8)
  N(6)-[(R)-dihydrolipoyl]-L-lysyl-[protein] + succinyl-CoA = N(6)-[(R)-S(8)-succinyldihydrolipoyl]-L-lysyl-[protein] + CoA [RHEA:15213]
  N(6)-[(R)-lipoyl]-L-lysyl-[protein] + 2-oxoglutarate + H(+) = N(6)-[(R)-S(8)-succinyldihydrolipoyl]-L-lysyl-[protein] + CO2 [RHEA:12188]

Sub-pathway: succinate from succinyl-CoA (ligase route)
Step 1 of 1: succinate--CoA ligase (ADP-forming) (EC 6.2.1.5); succinate--CoA ligase (GDP-forming) (EC 6.2.1.4). Genes: sucD (H8R10_07190, A0A8I0KP54), sucC (H8R10_07195, A0A8I0KS32)
  succinate + ATP + CoA = succinyl-CoA + ADP + phosphate [RHEA:17661]
  GTP + succinate + CoA = succinyl-CoA + GDP + phosphate [RHEA:22120]
